# Coenzyme metabolism > tetrahydrofolate metabolism > pterin biosynthesis > dihydroneopterin aldolase

Organism: Sequoiadendron giganteum
Source: MapMan bin assignment (PLAZA 5.0)

Genes assigned to this bin (2):
- SEGI_09372
- SEGI_12007

Identifier: 7.5.2.3
Parent bin: Coenzyme metabolism > tetrahydrofolate metabolism > pterin biosynthesis
